Organism: Ceratophyllum demersum
Source: MapMan bin assignment (PLAZA 5.0)

Genes assigned to this bin (2):
- CDE02G0451
- CDE09G0363

MapMan bin: Redox homeostasis > ascorbate-based redox regulation > ascorbate metabolism > L-galactose biosynthesis pathway > phosphomannose isomerase (PMI)
Identifier: 10.5.6.1.1
Parent bin: Redox homeostasis > ascorbate-based redox regulation > ascorbate metabolism > L-galactose biosynthesis pathway
